Organism: Erigeron canadensis
Source: MapMan bin assignment (PLAZA 5.0)

Genes assigned to this bin (1):
- ECA232G2680

MapMan bin: Protein biosynthesis > translation initiation > Pre-Initiation Complex (PIC) module > eIF3 mRNA-to-PIC binding complex > component eIF3e
Identifier: 17.4.1.3.5
Parent bin: Protein biosynthesis > translation initiation > Pre-Initiation Complex (PIC) module > eIF3 mRNA-to-PIC binding complex
